# Protein homeostasis > autophagy > phagophore expansion > ATG8-phosphatidylethanolamine conjugation system > ubiquitin-fold protein (ATG8)

Organism: Lotus japonicus
Source: MapMan bin assignment (MapMan store resource 543)

Genes assigned to this bin (6):
lotjagi3g1v0188200, lotjagi3g1v0466800, lotjagi4g1v0204700, lotjagi4g1v0312500, lotjagi5g1v0240300, lotjagi6g1v0294400

Identifier: 19.3.3.4.1
Parent bin: Protein homeostasis > autophagy > phagophore expansion > ATG8-phosphatidylethanolamine conjugation system
